Bacterial cellulose biosynthesis in Legionella drozanskii LLAP-1

Class: Glycan metabolism. Proteins placed by automatic annotation (unreviewed entries).

Other members. Genes: acsAB (Ldro_0305, A0A0W0TBJ7)
